One subsystem of AGORA2 Coprococcus catus GD 7, a genome-scale metabolic model of Coprococcus catus GD 7, version 2.01: 13 reactions and 13 genes.

reaction | equation | compartment | EC | gene rule | PMID
3,4-Dihydroxy-2-butanone-4-phosphate synthase | D-ribulose 5-phosphate(2-) => 3,4-dihydroxy-2-butanone 4-phosphate + Formate + H+ | cytosol | 4.1.99.12 | 717962.3.1456_6.peg | -
riboflavin synthase | 4-(1-D-Ribitylamino)-5-aminouracil + 3,4-dihydroxy-2-butanone 4-phosphate => 6,7-Dimethyl-8-(1-D-ribityl)lumazine + 2 H2O + phosphate | cytosol | 2.5.1.9 | 717962.3.1457_8.peg | -
riboflavin synthase | 2 6,7-Dimethyl-8-(1-D-ribityl)lumazine => 4-(1-D-Ribitylamino)-5-aminouracil + Riboflavin | cytosol | 2.5.1.9 | 717962.3.1455_10.peg | -
Riboflavin Kinase | ATP + Riboflavin => ADP + FMN + H+ | cytosol | 2.7.1.26 | 717962.3.2885_17_19.peg | -
FMN Adenylyltransferase | ATP + FMN + H+ => FAD + Diphosphate | cytosol | 2.7.7.2 | 717962.3.2885_17_19.peg | -
GTP cyclohydrolase II | GTP + 3 H2O => 2,5-Diamino-6-hydroxy-4-(5-phosphoribosylamino)-pyrimidine + Formate + 2 H+ + Diphosphate | cytosol | 3.5.4.25 | 717962.3.1456_6.peg | -
diaminohydroxyphosphoribosylaminopyrimidine deaminase | 2,5-Diamino-6-hydroxy-4-(5-phosphoribosylamino)-pyrimidine + H2O + H+ => 5-Amino-6-(5-phosphoribosylamino)uracil + Ammonium | cytosol | 3.5.4.26 | (g.3102.peg.973 and g.3102.peg.973) or (g.3102.peg.1358 or g.3102.peg.3013) | -
5-amino-6-(5-phosphoribosylamino)uracil reductase | 5-Amino-6-(5-phosphoribosylamino)uracil + H+ + NADPH => 5-Amino-6-(5-phosphoribitylamino)uracil + NADP+ | cytosol | 1.1.1.193 | 717962.3.1454_2_5.peg | -
pyrimidine phosphatase | 5-Amino-6-(5-phosphoribitylamino)uracil + H2O => 4-(1-D-Ribitylamino)-5-aminouracil + phosphate | cytosol | 3.1.3.- | - | -
GTP cyclohydrolase II (25drapp) | GTP + 3 H2O => 2,5-Diamino-6-(ribosylamino)-4-(3H)-pyrimidinone 5-phosphate + Formate + 2 H+ + Diphosphate | cytosol | 3.5.4.25 | 717962.3.peg.1456 | -
diaminohydroxyphosphoribosylaminopryrimidine deaminase (25drapp) | 2,5-Diamino-6-(ribosylamino)-4-(3H)-pyrimidinone 5-phosphate + H2O + H+ => 5-Amino-6-(5-phosphoribosylamino)uracil + Ammonium | cytosol | 3.5.4.26 | 717962.3.1454_2_5.peg | -
GTP diphosphokinase | ATP + GTP => AMP + Guanosine 3-diphosphate 5-triphosphate + H+ | cytosol | 2.7.6.5 | (g.3102.peg.34 or g.3102.peg.1689) or g.3102.peg.2597 | -
5-Nucleotidase (dTMP) | H2O + NMN => phosphate + N-Ribosylnicotinamide | cytosol | 3.1.3.35, 3.1.3.5, 3.1.3.89 | g.3102.peg.2647 | -

Subsystem: Vitamin B2 metabolism